Organism: Ovis aries

Ligands in cell-cell communication lists:
NTN1: listed by ConnectomeDB2025; inferred from the human pair; PMID 18585357, 19196994

Receptor: DSCAM